Pathway: Aminobenzoate degradation - Achromobacter insolitus
KEGG pathway ais00627
Organism: Achromobacter insolitus (Prokaryotes > Bacteria > Betaproteobacteria > Achromobacter)
Genes are placed on KEGG's reference pathway by orthology. The organism may not use every step.
Class: Metabolism > Xenobiotics biodegradation and metabolism

## Reactions
* Anthranilate => Catechol. Anthranilate + Oxygen + NADH + H+ <=> Catechol + Ammonia + CO2 + NAD+ (R00823, EC 1.14.12.1). Catalysed by anthranilate 1,2-dioxygenase large subunit: BUW96_02625, BUW96_09070; anthranilate 1,2-dioxygenase small subunit: BUW96_02620, BUW96_09075; anthranilate 1,2-dioxygenase ferredoxin component: BUW96_09065.
* Anthranilate => Catechol. Anthranilate + Oxygen + NADPH + H+ <=> Catechol + Ammonia + CO2 + NADP+ (R00825, EC 1.14.12.1). Catalysed by anthranilate 1,2-dioxygenase large subunit: BUW96_02625, BUW96_09070; anthranilate 1,2-dioxygenase small subunit: BUW96_02620, BUW96_09075; anthranilate 1,2-dioxygenase ferredoxin component: BUW96_09065.
* 2,3-Dihydroxybenzoate => Catechol. 2,3-Dihydroxybenzoate <=> Catechol + CO2 (R00821, EC 4.1.1.46). Catalysed by 2,3-dihydroxybenzoate decarboxylase: BUW96_02600.
* Anthranilate => Anthraniloyl-CoA. ATP + Anthranilate + CoA <=> AMP + Diphosphate + Anthraniloyl-CoA (R00982, EC 6.2.1.32). Catalysed by 2-aminobenzoate-CoA ligase: BUW96_22905.
* Anthraniloyl-CoA => 2-Amino-5-oxocyclohex-1-enecarbonyl-CoA. Anthraniloyl-CoA + Oxygen + 2 NADH + 2 H+ <=> 2-Amino-5-oxocyclohex-1-enecarbonyl-CoA + H2O + 2 NAD+ (R03998, EC 1.14.13.40). Catalysed by anthraniloyl-CoA monooxygenase: BUW96_22925.
* Anthraniloyl-CoA => 2-Amino-5-oxocyclohex-1-enecarbonyl-CoA. Anthraniloyl-CoA + Oxygen + 2 NADPH + 2 H+ <=> 2-Amino-5-oxocyclohex-1-enecarbonyl-CoA + H2O + 2 NADP+ (R03999, EC 1.14.13.40). Catalysed by anthraniloyl-CoA monooxygenase: BUW96_22925.
* Benzoyl phosphate => Benzoate. Benzoyl phosphate + H2O <=> Benzoate + Orthophosphate (R01421, EC 3.6.1.7). Catalysed by acylphosphatase: BUW96_25930.
* Benzoate => Benzoyl-CoA. ATP + Benzoate + CoA <=> AMP + Diphosphate + Benzoyl-CoA (R01422, EC 6.2.1.25). Catalysed by benzoate-CoA ligase: BUW96_14000.
* 3,4-Dihydroxybenzoate => 4-Carboxy-2-hydroxymuconate semialdehyde. 3,4-Dihydroxybenzoate + Oxygen <=> 4-Carboxy-2-hydroxymuconate semialdehyde (R01632, EC 1.13.11.8). Catalysed by protocatechuate 4,5-dioxygenase, beta chain: BUW96_12500.
* (S)-4-Hydroxymandelate => 4-Hydroxyphenylglyoxylate. (S)-4-Hydroxymandelate + Acceptor <=> 4-Hydroxyphenylglyoxylate + Reduced acceptor (R04160, EC 1.1.99.31). Catalysed by (S)-mandelate dehydrogenase: BUW96_08255.
* 2-Aminophenol => 2-Aminomuconate semialdehyde. 2-Aminophenol + Oxygen <=> 2-Aminomuconate semialdehyde (R05405, EC 1.13.11.74). Catalysed by 2-aminophenol/2-amino-5-chlorophenol 1,6-dioxygenase subunit alpha: BUW96_03285; 2-aminophenol/2-amino-5-chlorophenol 1,6-dioxygenase subunit beta: BUW96_03280.
* (S)-Mandelate => alpha-Oxo-benzeneacetic acid. (S)-Mandelate + FMN <=> alpha-Oxo-benzeneacetic acid + Reduced FMN (R07664, EC 1.1.99.31). Catalysed by (S)-mandelate dehydrogenase: BUW96_08255.
* Phenol => 4-Hydroxybenzoate. 4-Hydroxybenzoate <=> Phenol + CO2 (R01238, EC 4.1.1.61). Catalysed by flavin prenyltransferase: BUW96_23220.
* Nitrobenzene => Catechol. Nitrobenzene + Oxygen + NADH + H+ <=> Catechol + Nitrite + NAD+ (R07706, EC 1.14.12.23). Catalysed by naphthalene 1,2-dioxygenase ferredoxin component: BUW96_21025.
* Crotonoyl-CoA => (S)-3-Hydroxybutanoyl-CoA. (S)-3-Hydroxybutanoyl-CoA <=> Crotonoyl-CoA + H2O (R03026, EC 4.2.1.17). Catalysed by enoyl-CoA hydratase: BUW96_27625.
* Benzonitrile => Benzoate. Benzonitrile + 2 H2O <=> Benzoate + Ammonia (R05591, EC 3.5.5.1). Catalysed by nitrilase: BUW96_04600, BUW96_20015, BUW96_20110.
* Benzamide => Benzoate. Benzamide + H2O <=> Benzoate + Ammonia (R05590, EC 3.5.1.4). Catalysed by amidase: BUW96_00700, BUW96_02750, BUW96_07410, BUW96_08120, BUW96_26575, BUW96_13105, amiE (BUW96_27585), BUW96_15805.
* 3-O-Methylgallate => 2-Pyrone-4,6-dicarboxylate. 3-O-Methylgallate + Oxygen <=> 2-Pyrone-4,6-dicarboxylate + Methanol (R04280, EC 1.13.11.8). Catalysed by protocatechuate 4,5-dioxygenase, beta chain: BUW96_12500.
* 2-Pyrone-4,6-dicarboxylate => (1E)-4-Oxobut-1-ene-1,2,4-tricarboxylate. 2-Pyrone-4,6-dicarboxylate + H2O <=> (1E)-4-Oxobut-1-ene-1,2,4-tricarboxylate (R04277, EC 3.1.1.57). Catalysed by 2-pyrone-4,6-dicarboxylate lactonase: BUW96_00550.
* Gallate => (1E)-4-Oxobut-1-ene-1,2,4-tricarboxylate. Gallate + Oxygen <=> (1E)-4-Oxobut-1-ene-1,2,4-tricarboxylate (R09565, EC 1.13.11.8). Catalysed by protocatechuate 4,5-dioxygenase, beta chain: BUW96_12500.
* 3-O-Methylgallate => 4-Carboxy-2-hydroxy-6-methoxy-6-oxohexa-2,4-dienoate. 3-O-Methylgallate + Oxygen <=> 4-Carboxy-2-hydroxy-6-methoxy-6-oxohexa-2,4-dienoate (R09272, EC 1.13.11.8). Catalysed by protocatechuate 4,5-dioxygenase, beta chain: BUW96_12500.
